Organism: Pectobacterium parmentieri. Proteins placed by automatic annotation (unreviewed entries).

Sub-pathway: (S)-dihydroorotate from bicarbonate
Step 1 of 3: carbamoyl-phosphate synthase (glutamine-hydrolyzing) (EC 6.3.5.5); glutaminase (EC 3.5.1.2). Genes: carA (W5S_3990, A0A0H3I994)
  hydrogencarbonate + L-glutamine + 2 ATP + H2O = carbamoyl phosphate + L-glutamate + 2 ADP + phosphate + 2 H(+) [RHEA:18633]
  L-glutamine + H2O = L-glutamate + NH4(+) [RHEA:15889]
Step 1 of 3: carbamoyl-phosphate synthase (glutamine-hydrolyzing) (EC 6.3.5.5); carbamoyl-phosphate synthase (ammonia) (EC 6.3.4.16). Genes: carB (W5S_3989, A0A0H3IA54)
  hydrogencarbonate + L-glutamine + 2 ATP + H2O = carbamoyl phosphate + L-glutamate + 2 ADP + phosphate + 2 H(+) [RHEA:18633]
  hydrogencarbonate + NH4(+) + 2 ATP = carbamoyl phosphate + 2 ADP + phosphate + 2 H(+) [RHEA:18029]
Step 2 of 3: aspartate carbamoyltransferase (EC 2.1.3.2). Genes: pyrB (W5S_0433, A0A0H3I3Z3)
  carbamoyl phosphate + L-aspartate = N-carbamoyl-L-aspartate + phosphate + H(+) [RHEA:20013]
Step 3 of 3: dihydroorotase (EC 3.5.2.3). Genes: pyrC (W5S_2799, A0A0H3I7R4)
  (S)-dihydroorotate + H2O = N-carbamoyl-L-aspartate + H(+) [RHEA:24296]

Sub-pathway: orotate from (S)-dihydroorotate (quinone route)
Step 1 of 1: dihydroorotate dehydrogenase (quinone) (EC 1.3.5.2). Genes: pyrD (W5S_2007, A0A0H3I212)
  (S)-dihydroorotate + a quinone = orotate + a quinol [RHEA:30187]

Sub-pathway: UMP from orotate
Step 1 of 2: orotate phosphoribosyltransferase (EC 2.4.2.10). Genes: pyrE (W5S_4546, A0A0H3IES3)
  orotidine 5'-phosphate + diphosphate = orotate + 5-phospho-alpha-D-ribose 1-diphosphate [RHEA:10380]
Step 2 of 2: orotidine-5'-phosphate decarboxylase (EC 4.1.1.23). Genes: pyrF (W5S_2611, A0A0H3I785)
  orotidine 5'-phosphate + H(+) = UMP + CO2 [RHEA:11596]

Pathway: UMP biosynthesis via de novo pathway (pyrimidine metabolism) in Pectobacterium parmentieri.
